Valine, leucine and isoleucine degradation - Streptomyces pratensis
KEGG pathway sfa00280
Organism: Streptomyces pratensis (Prokaryotes > Bacteria > Actinomycetota > Streptomyces)
The steps and any description are KEGG's general ones. This genome's genes are matched to them by orthology.
Class: Metabolism > Amino acid metabolism

[Leucine degradation, leucine => acetoacetate + acetyl-CoA (module M00036, complete in this genome)]
Step 1: L-Leucine <=> 4-Methyl-2-oxopentanoate. L-Leucine + 2-Oxoglutarate <=> 4-Methyl-2-oxopentanoate + L-Glutamate (R01090, EC 2.6.1.42). Catalysed by branched-chain amino acid aminotransferase: Sfla_1815, Sfla_5293.
Step 2: 4-Methyl-2-oxopentanoate + Enzyme N6-(lipoyl)lysine => [Dihydrolipoyllysine-residue (2-methylpropanoyl)transferase] S-(3-methylbutanoyl)dihydrolipoyllysine. 4-Methyl-2-oxopentanoate + Thiamin diphosphate <=> 3-Methyl-1-hydroxybutyl-ThPP + CO2 (R07601, EC 1.2.4.4). Catalysed by 2-oxoisovalerate dehydrogenase E1 component subunit alpha: Sfla_3225, Sfla_3239; 2-oxoisovalerate dehydrogenase E1 component subunit beta: Sfla_3240, Sfla_3226. Then: 3-Methyl-1-hydroxybutyl-ThPP + Enzyme N6-(lipoyl)lysine <=> [Dihydrolipoyllysine-residue (2-methylpropanoyl)transferase] S-(3-methylbutanoyl)dihydrolipoyllysine + Thiamin diphosphate (R07602, EC 1.2.4.4). Catalysed by 2-oxoisovalerate dehydrogenase E1 component subunit alpha: Sfla_3225, Sfla_3239; 2-oxoisovalerate dehydrogenase E1 component subunit beta: Sfla_3240, Sfla_3226.
Step 3: [Dihydrolipoyllysine-residue (2-methylpropanoyl)transferase] S-(3-methylbutanoyl)dihydrolipoyllysine => 3-Methylbutanoyl-CoA + Enzyme N6-(dihydrolipoyl)lysine. 3-Methylbutanoyl-CoA + Enzyme N6-(dihydrolipoyl)lysine <=> CoA + [Dihydrolipoyllysine-residue (2-methylpropanoyl)transferase] S-(3-methylbutanoyl)dihydrolipoyllysine (R04097, EC 2.3.1.168). Catalysed by 2-oxoisovalerate dehydrogenase E2 component (dihydrolipoyl transacylase): Sfla_3241, Sfla_3227.
Step 4: Enzyme N6-(dihydrolipoyl)lysine => Enzyme N6-(lipoyl)lysine. Enzyme N6-(dihydrolipoyl)lysine + NAD+ <=> Enzyme N6-(lipoyl)lysine + NADH + H+ (R07618, EC 1.8.1.4). Catalysed by dihydrolipoyl dehydrogenase: Sfla_4646.
Step 5: From the product of step 3: 3-Methylbutanoyl-CoA => 3-Methylcrotonyl-CoA. 3-Methylbutanoyl-CoA + FAD <=> 3-Methylcrotonyl-CoA + FADH2 (R04095, EC 1.3.8.7). Catalysed by acyl-CoA dehydrogenase: Sfla_5138, Sfla_5821, Sfla_1375.
Step 6: 3-Methylcrotonyl-CoA => 3-Methylglutaconyl-CoA. ATP + 3-Methylcrotonyl-CoA + HCO3- <=> ADP + Orthophosphate + 3-Methylglutaconyl-CoA (R04138, EC 6.4.1.4). Catalysed by 3-methylcrotonyl-CoA carboxylase alpha subunit: Sfla_4112; 3-methylcrotonyl-CoA carboxylase beta subunit: Sfla_4113.
Step 7: 3-Methylglutaconyl-CoA <=> (S)-3-Hydroxy-3-methylglutaryl-CoA. (S)-3-Hydroxy-3-methylglutaryl-CoA <=> 3-Methylglutaconyl-CoA + H2O (R02085, EC 4.2.1.18). Catalysed by methylglutaconyl-CoA hydratase: Sfla_6223.
Step 8: (S)-3-Hydroxy-3-methylglutaryl-CoA => Acetoacetate. (S)-3-Hydroxy-3-methylglutaryl-CoA <=> Acetyl-CoA + Acetoacetate (R01360, EC 4.1.3.4). Catalysed by hydroxymethylglutaryl-CoA lyase: Sfla_4111.

[Propanoyl-CoA metabolism, propanoyl-CoA => succinyl-CoA (module M00741, complete in this genome)]
Step 1: Propanoyl-CoA => (S)-Methylmalonyl-CoA. ATP + Propanoyl-CoA + HCO3- <=> ADP + Orthophosphate + (S)-Methylmalonyl-CoA (R01859, EC 6.4.1.3). Catalysed by acetyl-CoA/propionyl-CoA/long-chain acyl-CoA carboxylase, biotin carboxylase, biotin carboxyl carrier protein: Sfla_2335; propionyl-CoA/long-chain acyl-CoA carboxylase carboxyl transferase subunit: Sfla_2330; acyl-CoA carboxylase epsilon subunit: Sfla_2331.
Step 2: (S)-Methylmalonyl-CoA <=> (R)-Methylmalonyl-CoA. (R)-Methylmalonyl-CoA <=> (S)-Methylmalonyl-CoA (R02765, EC 5.1.99.1). Catalysed by methylmalonyl-CoA/ethylmalonyl-CoA epimerase: Sfla_1931.
Step 3: (R)-Methylmalonyl-CoA <=> Succinyl-CoA (R00833, EC 5.4.99.2). Catalysed by methylmalonyl-CoA mutase: Sfla_5976, Sfla_5977; methylmalonyl-CoA mutase, N-terminal domain: Sfla_2383, Sfla_0996.

[Further reactions]
3-Methyl-2-oxobutanoic acid + Thiamin diphosphate => 2-Methyl-1-hydroxypropyl-ThPP. 3-Methyl-2-oxobutanoic acid + Thiamin diphosphate <=> 2-Methyl-1-hydroxypropyl-ThPP + CO2 (R07599, EC 1.2.4.4). Catalysed by 2-oxoisovalerate dehydrogenase E1 component subunit alpha: Sfla_3225, Sfla_3239; 2-oxoisovalerate dehydrogenase E1 component subunit beta: Sfla_3240, Sfla_3226.
2-Methyl-1-hydroxypropyl-ThPP + Enzyme N6-(lipoyl)lysine <=> [Dihydrolipoyllysine-residue (2-methylpropanoyl)transferase] S-(2-methylpropanoyl)dihydrolipoyllysine + Thiamin diphosphate (R07600, EC 1.2.4.4). Catalysed by 2-oxoisovalerate dehydrogenase E1 component subunit alpha: Sfla_3225, Sfla_3239; 2-oxoisovalerate dehydrogenase E1 component subunit beta: Sfla_3240, Sfla_3226.
(S)-3-Methyl-2-oxopentanoic acid + Thiamin diphosphate => 2-Methyl-1-hydroxybutyl-ThPP. (S)-3-Methyl-2-oxopentanoic acid + Thiamin diphosphate <=> 2-Methyl-1-hydroxybutyl-ThPP + CO2 (R07603, EC 1.2.4.4). Catalysed by 2-oxoisovalerate dehydrogenase E1 component subunit alpha: Sfla_3225, Sfla_3239; 2-oxoisovalerate dehydrogenase E1 component subunit beta: Sfla_3240, Sfla_3226.
Enzyme N6-(lipoyl)lysine + 2-Methyl-1-hydroxybutyl-ThPP => [Dihydrolipoyllysine-residue (2-methylpropanoyl)transferase] S-(2-methylbutanoyl)dihydrolipoyllysine + Thiamin diphosphate. 2-Methyl-1-hydroxybutyl-ThPP + Enzyme N6-(lipoyl)lysine <=> [Dihydrolipoyllysine-residue (2-methylpropanoyl)transferase] S-(2-methylbutanoyl)dihydrolipoyllysine + Thiamin diphosphate (R07604, EC 1.2.4.4). Catalysed by 2-oxoisovalerate dehydrogenase E1 component subunit alpha: Sfla_3225, Sfla_3239; 2-oxoisovalerate dehydrogenase E1 component subunit beta: Sfla_3240, Sfla_3226.
[Dihydrolipoyllysine-residue (2-methylpropanoyl)transferase] S-(2-methylbutanoyl)dihydrolipoyllysine => (S)-2-Methylbutanoyl-CoA + Enzyme N6-(dihydrolipoyl)lysine. (S)-2-Methylbutanoyl-CoA + Enzyme N6-(dihydrolipoyl)lysine <=> CoA + [Dihydrolipoyllysine-residue (2-methylpropanoyl)transferase] S-(2-methylbutanoyl)dihydrolipoyllysine (R03174, EC 2.3.1.168). Catalysed by 2-oxoisovalerate dehydrogenase E2 component (dihydrolipoyl transacylase): Sfla_3241, Sfla_3227.
(S)-2-Methylbutanoyl-CoA => 2-Methylbut-2-enoyl-CoA. (S)-2-Methylbutanoyl-CoA + Acceptor <=> 2-Methylbut-2-enoyl-CoA + Reduced acceptor (R03172, EC 1.3.8.5, 1.3.8.7). Catalysed by acyl-CoA dehydrogenase: Sfla_5138, Sfla_5821, Sfla_1375; short-chain 2-methylacyl-CoA dehydrogenase: Sfla_4110.
2-Methylbut-2-enoyl-CoA => (2S,3S)-3-Hydroxy-2-methylbutanoyl-CoA. (2S,3S)-3-Hydroxy-2-methylbutanoyl-CoA <=> 2-Methylbut-2-enoyl-CoA + H2O (R04204, EC 4.2.1.17). Catalysed by enoyl-CoA hydratase: Sfla_1880; 3-hydroxyacyl-CoA dehydrogenase / enoyl-CoA hydratase / 3-hydroxybutyryl-CoA epimerase: Sfla_0678.
(2S,3S)-3-Hydroxy-2-methylbutanoyl-CoA <=> 2-Methylacetoacetyl-CoA. (2S,3S)-3-Hydroxy-2-methylbutanoyl-CoA + NAD+ <=> 2-Methylacetoacetyl-CoA + NADH + H+ (R04203, EC 1.1.1.35). Catalysed by 3-hydroxyacyl-CoA dehydrogenase / enoyl-CoA hydratase / 3-hydroxybutyryl-CoA epimerase: Sfla_0678.
2-Methylacetoacetyl-CoA => Propanoyl-CoA + Acetyl-CoA. Propanoyl-CoA + Acetyl-CoA <=> CoA + 2-Methylacetoacetyl-CoA (R00927, EC 2.3.1.16). Catalysed by acetyl-CoA acyltransferase: Sfla_1217.
Acetyl-CoA <=> Acetoacetyl-CoA. 2 Acetyl-CoA <=> CoA + Acetoacetyl-CoA (R00238, EC 2.3.1.16, 2.3.1.9). Catalysed by acetyl-CoA C-acetyltransferase: Sfla_1930, Sfla_3823, Sfla_3617, Sfla_1129, Sfla_0679; acetyl-CoA acyltransferase: Sfla_1217.
[Dihydrolipoyllysine-residue (2-methylpropanoyl)transferase] S-(2-methylpropanoyl)dihydrolipoyllysine => 2-Methylpropanoyl-CoA + Enzyme N6-(dihydrolipoyl)lysine. 2-Methylpropanoyl-CoA + Enzyme N6-(dihydrolipoyl)lysine <=> CoA + [Dihydrolipoyllysine-residue (2-methylpropanoyl)transferase] S-(2-methylpropanoyl)dihydrolipoyllysine (R02662, EC 2.3.1.168). Catalysed by 2-oxoisovalerate dehydrogenase E2 component (dihydrolipoyl transacylase): Sfla_3241, Sfla_3227.
2-Methylpropanoyl-CoA => 2-Methylprop-2-enoyl-CoA. 2-Methylpropanoyl-CoA + Acceptor <=> 2-Methylprop-2-enoyl-CoA + Reduced acceptor (R02661, EC 1.3.8.5, 1.3.8.7). Catalysed by acyl-CoA dehydrogenase: Sfla_5138, Sfla_5821, Sfla_1375; short-chain 2-methylacyl-CoA dehydrogenase: Sfla_4110.
2-Methylprop-2-enoyl-CoA => (S)-3-Hydroxyisobutyryl-CoA. 2-Methylprop-2-enoyl-CoA + H2O <=> (S)-3-Hydroxyisobutyryl-CoA (R04224, EC 4.2.1.17). Catalysed by enoyl-CoA hydratase: Sfla_1880; 3-hydroxyacyl-CoA dehydrogenase / enoyl-CoA hydratase / 3-hydroxybutyryl-CoA epimerase: Sfla_0678.
(S)-3-Hydroxyisobutyrate <=> (S)-Methylmalonate semialdehyde. (S)-3-Hydroxyisobutyrate + NAD+ <=> (S)-Methylmalonate semialdehyde + NADH + H+ (R05066, EC 1.1.1.31). Catalysed by 3-hydroxyisobutyrate dehydrogenase: Sfla_5932.
(S)-Methylmalonate semialdehyde => Methylmalonate. (S)-Methylmalonate semialdehyde + NAD+ + H2O <=> Methylmalonate + NADH + H+ (R03869, EC 1.2.1.3). Catalysed by aldehyde dehydrogenase (NAD+): Sfla_2345, Sfla_3599, Sfla_5121, Sfla_5401, Sfla_3450.
Methylmalonate => (R)-Methylmalonyl-CoA. Methylmalonate + CoA + ATP <=> (R)-Methylmalonyl-CoA + AMP + Diphosphate (R03383, EC 6.2.1.-). Catalysed by malonyl-CoA/methylmalonyl-CoA synthetase: Sfla_4404.
3-Methylcrotonyl-CoA <=> 3-Hydroxyisovaleryl-CoA. 3-Hydroxyisovaleryl-CoA <=> 3-Methylcrotonyl-CoA + H2O (R04137, EC 4.2.1.17). Catalysed by enoyl-CoA hydratase: Sfla_1880; 3-hydroxyacyl-CoA dehydrogenase / enoyl-CoA hydratase / 3-hydroxybutyryl-CoA epimerase: Sfla_0678.
Acetoacetate <=> Acetoacetyl-CoA. Succinyl-CoA + Acetoacetate <=> Succinate + Acetoacetyl-CoA (R00410, EC 2.8.3.5). Catalysed by 3-oxoacid CoA-transferase subunit B: Sfla_6467.
Acetoacetate => Acetoacetyl-CoA. ATP + Acetoacetate + CoA <=> AMP + Diphosphate + Acetoacetyl-CoA (R01357, EC 6.2.1.16). Catalysed by acetoacetyl-CoA synthetase: Sfla_5475.
L-Valine <=> 3-Methyl-2-oxobutanoic acid. L-Valine + 2-Oxoglutarate <=> 3-Methyl-2-oxobutanoic acid + L-Glutamate (R01214, EC 2.6.1.42). Catalysed by branched-chain amino acid aminotransferase: Sfla_1815, Sfla_5293.
L-Valine <=> 3-Methyl-2-oxobutanoic acid. L-Valine + H2O + NAD+ <=> 3-Methyl-2-oxobutanoic acid + Ammonia + NADH + H+ (R01434, EC 1.4.1.23). Catalysed by valine dehydrogenase (NAD+): Sfla_3000.
2-Methyl-3-oxopropanoate => Propanoyl-CoA. 2-Methyl-3-oxopropanoate + CoA + NAD+ <=> Propanoyl-CoA + CO2 + NADH + H+ (R00922, EC 1.2.1.27). Catalysed by malonate-semialdehyde dehydrogenase (acetylating) / methylmalonate-semialdehyde dehydrogenase: Sfla_4188.
L-Isoleucine <=> (S)-3-Methyl-2-oxopentanoic acid. L-Isoleucine + 2-Oxoglutarate <=> (S)-3-Methyl-2-oxopentanoic acid + L-Glutamate (R02199, EC 2.6.1.42). Catalysed by branched-chain amino acid aminotransferase: Sfla_1815, Sfla_5293.
L-3-Aminoisobutanoate <=> (S)-Methylmalonate semialdehyde. L-3-Aminoisobutanoate + 2-Oxoglutarate <=> (S)-Methylmalonate semialdehyde + L-Glutamate (R04188, EC 2.6.1.22). Catalysed by 4-aminobutyrate aminotransferase / (S)-3-amino-2-methylpropionate transaminase / 5-aminovalerate transaminase: Sfla_1661.

[Modules complete in this genome]
Leucine degradation, leucine => acetoacetate + acetyl-CoA (M00036)
Propanoyl-CoA metabolism, propanoyl-CoA => succinyl-CoA (M00741)
